Tricarboxylic acid cycle in Escherichia coli O83:H1 str. NRG 857C

Class: Carbohydrate metabolism. Proteins placed by automatic annotation (unreviewed entries).

Sub-pathway: succinate from succinyl-CoA (ligase route)
Step 1 of 1: succinate--CoA ligase (ADP-forming) (EC 6.2.1.5); succinate--CoA ligase (GDP-forming) (EC 6.2.1.4). Genes: sucD (NRG857_03245, A0A0H3EEQ1), sucC (NRG857_03240, A0A0H3EF06), sucD (NRG857_20275, A0A0H3ENV9), sucC (NRG857_20270, A0A0H3ERV2)
  succinate + ATP + CoA = succinyl-CoA + ADP + phosphate [RHEA:17661]
  GTP + succinate + CoA = succinyl-CoA + GDP + phosphate [RHEA:22120]

Sub-pathway: fumarate from succinate (eukaryal route)
Step 1 of 1: succinate dehydrogenase (EC 1.3.5.1). Genes: sdhA (NRG857_03220, A0A0H3EEP7)
  a quinone + succinate = fumarate + a quinol [RHEA:40523]

Sub-pathway: (S)-malate from fumarate
Step 1 of 1: fumarate hydratase (EC 4.2.1.2). Genes: fumC (NRG857_08070, A0A0H3EK57)
  (S)-malate = fumarate + H2O [RHEA:12460]

Sub-pathway: oxaloacetate from (S)-malate (quinone route)
Step 1 of 1: malate dehydrogenase (quinone) (EC 1.1.5.4). Genes: mqo (NRG857_11215, A0A0H3EJA9)
  (S)-malate + a quinone = a quinol + oxaloacetate [RHEA:46012]

Sub-pathway: isocitrate from oxaloacetate
Step 1 of 2: citrate synthase (unknown stereospecificity) (EC 2.3.3.16); citrate (Si)-synthase (EC 2.3.3.1). Genes: gltA (NRG857_03205, A0A0H3EGB9)
  oxaloacetate + acetyl-CoA + H2O = citrate + CoA + H(+) [RHEA:16845]
Step 1 of 2: citrate synthase (unknown stereospecificity) (EC 2.3.3.16); citrate (Si)-synthase (EC 2.3.3.1); 2-methylcitrate synthase (EC 2.3.3.5). Genes: NRG857_01630 (A0A0H3EFP3)
  oxaloacetate + acetyl-CoA + H2O = citrate + CoA + H(+) [RHEA:16845]
  propanoyl-CoA + oxaloacetate + H2O = (2S,3S)-2-methylcitrate + CoA + H(+) [RHEA:23780]
Step 2 of 2: aconitate hydratase (EC 4.2.1.3). Genes: NRG857_06560 (A0A0H3EGH1)
  citrate = D-threo-isocitrate [RHEA:10336]
Step 2 of 2: aconitate hydratase (EC 4.2.1.3); 2-methylisocitrate dehydratase (EC 4.2.1.99). Genes: NRG857_00615 (A0A0H3ECY0)
  citrate = D-threo-isocitrate [RHEA:10336]
  (2S,3R)-3-hydroxybutane-1,2,3-tricarboxylate = 2-methyl-cis-aconitate + H2O [RHEA:17941]

Not placed at a step:
Other members. Genes: sdhD (NRG857_03215, A0A0H3EF01)
